Organism: Agromyces albus. Proteins placed by automatic annotation (unreviewed entries).

Sub-pathway: succinyl-CoA from 2-oxoglutarate (dehydrogenase route)
Step 1 of 1: dihydrolipoyllysine-residue succinyltransferase (EC 2.3.1.61); oxoglutarate dehydrogenase (succinyl-transferring) (EC 1.2.4.2). Genes: ESP51_18920 (A0A4Q2KRS7)
  N(6)-[(R)-dihydrolipoyl]-L-lysyl-[protein] + succinyl-CoA = N(6)-[(R)-S(8)-succinyldihydrolipoyl]-L-lysyl-[protein] + CoA [RHEA:15213]
  N(6)-[(R)-lipoyl]-L-lysyl-[protein] + 2-oxoglutarate + H(+) = N(6)-[(R)-S(8)-succinyldihydrolipoyl]-L-lysyl-[protein] + CO2 [RHEA:12188]

Sub-pathway: succinate from succinyl-CoA (ligase route)
Step 1 of 1: succinate--CoA ligase (ADP-forming) (EC 6.2.1.5); succinate--CoA ligase (GDP-forming) (EC 6.2.1.4). Genes: sucD (ESP51_11420, A0A4Q2KYP5), sucC (ESP51_11425, A0A4Q2L171)
  succinate + ATP + CoA = succinyl-CoA + ADP + phosphate [RHEA:17661]
  GTP + succinate + CoA = succinyl-CoA + GDP + phosphate [RHEA:22120]

Sub-pathway: fumarate from succinate (eukaryal route)
Step 1 of 1: succinate dehydrogenase (EC 1.3.5.1). Genes: ESP51_05705 (A0A4Q2L6Q2)
  a quinone + succinate = fumarate + a quinol [RHEA:40523]

Sub-pathway: (S)-malate from fumarate
Step 1 of 1: fumarate hydratase (EC 4.2.1.2). Genes: fumC (ESP51_09175, A0A4Q2KZ63)
  (S)-malate = fumarate + H2O [RHEA:12460]

Sub-pathway: oxaloacetate from (S)-malate (quinone route)
Step 1 of 1: malate dehydrogenase (quinone) (EC 1.1.5.4). Genes: mqo (ESP51_04985, A0A4Q2L7G1)
  (S)-malate + a quinone = a quinol + oxaloacetate [RHEA:46012]

Sub-pathway: isocitrate from oxaloacetate
Step 1 of 2: citrate synthase (unknown stereospecificity) (EC 2.3.3.16); citrate (Si)-synthase (EC 2.3.3.1). Genes: ESP51_00650 (A0A4Q2L4U3), ESP51_16110 (A0A4V1QWZ2)
  oxaloacetate + acetyl-CoA + H2O = citrate + CoA + H(+) [RHEA:16845]
Step 2 of 2: aconitate hydratase (EC 4.2.1.3). Genes: acnA (ESP51_11870, A0A4Q2L0W4)
  citrate = D-threo-isocitrate [RHEA:10336]

Pathway: tricarboxylic acid cycle (carbohydrate metabolism) in Agromyces albus.
